Organism: Cohnella luojiensis. Proteins placed by automatic annotation (unreviewed entries).

Sub-pathway: phosphatidylglycerol from CDP-diacylglycerol
Step 1 of 2: CDP-diacylglycerol--glycerol-3-phosphate 1-phosphatidyltransferase (EC 2.7.8.5). Genes: pgsA (E2980_22065, A0A4Y8LNE2)
  a CDP-1,2-diacyl-sn-glycerol + sn-glycerol 3-phosphate = a 1,2-diacyl-sn-glycero-3-phospho-(1'-sn-glycero-3'-phosphate) + CMP + H(+) [RHEA:12593]

Not placed at a step:
Other members. Genes: E2980_06250 (A0A4Y8M7Q9)

Pathway: phosphatidylglycerol biosynthesis (phospholipid metabolism) in Cohnella luojiensis.
